A KEGG organism pathway
Organism: Kitasatospora purpeofusca (Prokaryotes > Bacteria > Actinomycetota > Kitasatospora)
Genes are placed on KEGG's reference pathway by orthology. The organism may not use every step.
Only part of this genome's gene assignments is listed here.

[Genes]
  dnaK (ACFCLZ_18795): molecular chaperone DnaK [K04043]
  groL (ACFCLZ_21225): chaperonin GroEL [K04077; EC 5.6.1.7]
  groL (ACFCLZ_23050): chaperonin GroEL [K04077; EC 5.6.1.7]

This pathway is Integrated stress response (ISR) signaling pathway - Kitasatospora purpeofusca.
KEGG pathway kpur04156
Class: Cellular Processes > Cell growth and death
